Pathway: Pentose and glucuronate interconversions - Kluyvera ascorbata
KEGG pathway kas00040
Organism: Kluyvera ascorbata (Prokaryotes > Bacteria > Enterobacteria > Kluyvera)
Genes are placed on KEGG's reference pathway by orthology. The organism may not use every step.
Class: Metabolism > Carbohydrate metabolism

[Glucuronate degradation, glucuronate => pyruvate + glyceraldehyde-3P (module M00061, complete in this genome)]
(1) D-Glucuronate <=> D-Fructuronate (R01482, EC 5.3.1.12). Catalysed by glucuronate isomerase: uxaC_1 (KATP_05870), uxaC_2 (KATP_21160).
(2) D-Fructuronate <=> D-Mannonate. D-Mannonate + NAD+ <=> D-Fructuronate + NADH + H+ (R02454, EC 1.1.1.57). Catalysed by fructuronate reductase: KATP_21190.
(3) D-Mannonate <=> 2-Dehydro-3-deoxy-D-gluconate. D-Mannonate <=> 2-Dehydro-3-deoxy-D-gluconate + H2O (R05606, EC 4.2.1.8). Catalysed by mannonate dehydratase: uxuA (KATP_14780); mannonate dehydratase: KATP_10930, KATP_21130.
(4) 2-Dehydro-3-deoxy-D-gluconate <=> 2-Dehydro-3-deoxy-6-phospho-D-gluconate. ATP + 2-Dehydro-3-deoxy-D-gluconate <=> ADP + 2-Dehydro-3-deoxy-6-phospho-D-gluconate (R01541, EC 2.7.1.45). Catalysed by 2-dehydro-3-deoxygluconokinase: kdgK (KATP_02240).
(5) 2-Dehydro-3-deoxy-6-phospho-D-gluconate <=> Pyruvate + D-Glyceraldehyde 3-phosphate. 2-Dehydro-3-deoxy-6-phospho-D-gluconate <=> D-Glyceraldehyde 3-phosphate + Pyruvate (R05605, EC 4.1.2.14). Catalysed by 2-dehydro-3-deoxyphosphogluconate aldolase / (4S)-4-hydroxy-2-oxoglutarate aldolase: KATP_17690.

[Galacturonate degradation, bacteria, galacturonate => pyruvate + glyceraldehyde-3P (module M00631, complete in this genome)]
(1) D-Galacturonate <=> D-Tagaturonate (R01983, EC 5.3.1.12). Catalysed by glucuronate isomerase: uxaC_1, uxaC_2.
(2) D-Tagaturonate => D-Altronate. D-Altronate + NAD+ <=> D-Tagaturonate + NADH + H+ (R02555, EC 1.1.1.58). Catalysed by tagaturonate reductase: uxaB (KATP_22920).
(3) D-Altronate => 2-Dehydro-3-deoxy-D-gluconate. D-Altronate <=> 2-Dehydro-3-deoxy-D-gluconate + H2O (R01540, EC 4.2.1.7). Catalysed by altronate hydrolase: KATP_05880.
(4) 2-Dehydro-3-deoxy-D-gluconate <=> 2-Dehydro-3-deoxy-6-phospho-D-gluconate. Reaction R01541 (kdgK), as in step 4 of module M00061.
(5) 2-Dehydro-3-deoxy-6-phospho-D-gluconate <=> Pyruvate + D-Glyceraldehyde 3-phosphate. Reaction R05605 (KATP_17690), as in step 5 of module M00061.

[Further reactions]
UDP-glucose <=> UDP-glucuronate. UDP-glucose + H2O + 2 NAD+ <=> UDP-glucuronate + 2 NADH + 2 H+ (R00286, EC 1.1.1.22). Catalysed by UDPglucose 6-dehydrogenase: KATP_16050.
D-Xylulose <=> D-Xylulose 5-phosphate. ATP + D-Xylulose <=> ADP + D-Xylulose 5-phosphate (R01639, EC 2.7.1.17). Catalysed by xylulokinase: xylB (KATP_01880).
Pectin => Pectate. Pectin + n H2O <=> n Methanol + Pectate (R02362, EC 3.1.1.11). Catalysed by pectinesterase: ybhC (KATP_23010), KATP_31390.
D-Glucose 1-phosphate => UDP-glucose. UTP + D-Glucose 1-phosphate <=> Diphosphate + UDP-glucose (R00289, EC 2.7.7.9). Catalysed by UTP--glucose-1-phosphate uridylyltransferase: galF (KATP_15970), galU (KATP_18720).
L-Gulonate <=> D-Fructuronate. L-Gulonate + NAD+ <=> D-Fructuronate + NADH + H+ (R10848, EC 1.1.1.380). Catalysed by L-gulonate 5-dehydrogenase: KATP_21140.
3-Dehydro-L-gulonate <=> (4R,5S)-4,5,6-Trihydroxy-2,3-dioxohexanoate. 3-Dehydro-L-gulonate + NAD+ <=> (4R,5S)-4,5,6-Trihydroxy-2,3-dioxohexanoate + NADH + H+ (R02637, EC 1.1.1.130). Catalysed by 3-dehydro-L-gulonate 2-dehydrogenase: dlgD_1 (KATP_01750), dlgD_2 (KATP_21200).
3-Dehydro-L-gulonate <=> (4R,5S)-4,5,6-Trihydroxy-2,3-dioxohexanoate. 3-Dehydro-L-gulonate + NADP+ <=> (4R,5S)-4,5,6-Trihydroxy-2,3-dioxohexanoate + NADPH + H+ (R02639, EC 1.1.1.130). Catalysed by 3-dehydro-L-gulonate 2-dehydrogenase: dlgD_1, dlgD_2.
3-Dehydro-L-gulonate => 3-Dehydro-L-gulonate 6-phosphate. 3-Dehydro-L-gulonate + ATP <=> 3-Dehydro-L-gulonate 6-phosphate + ADP (R07127, EC 2.7.1.53). Catalysed by L-xylulokinase: KATP_01710.
3-Dehydro-L-gulonate 6-phosphate => L-Xylulose 5-phosphate. 3-Dehydro-L-gulonate 6-phosphate + H+ <=> L-Xylulose 5-phosphate + CO2 (R07125, EC 4.1.1.85). Catalysed by 3-dehydro-L-gulonate-6-phosphate decarboxylase: sgbH (KATP_01700), ulaD (KATP_40880).
L-Xylulose <=> L-Xylulose 5-phosphate. ATP + L-Xylulose <=> ADP + L-Xylulose 5-phosphate (R01901, EC 2.7.1.53). Catalysed by L-xylulokinase: KATP_01710.
L-Xylulose <=> L-Xylulose 1-phosphate. ATP + L-Xylulose <=> ADP + L-Xylulose 1-phosphate (R01902, EC 2.7.1.5). Catalysed by rhamnulokinase: rhaB (KATP_44450).
L-Xylulose 1-phosphate <=> Glycerone phosphate + Glycolaldehyde (R01785, EC 4.1.2.19). Catalysed by rhamnulose-1-phosphate aldolase: rhaD (KATP_44470).
D-Xylose <=> D-Xylulose (R01432, EC 5.3.1.5). Catalysed by xylose isomerase: xylA (KATP_01870).
Pectate => 4-(4-Deoxy-alpha-D-gluc-4-enuronosyl)-D-galacturonate. Pectate <=> 4-(4-Deoxy-alpha-D-gluc-4-enuronosyl)-D-galacturonate + Pectate (R02361, EC 4.2.2.9). Catalysed by pectate disaccharide-lyase: KATP_45140.
4-(4-Deoxy-alpha-D-gluc-4-enuronosyl)-D-galacturonate => 5-Dehydro-4-deoxy-D-glucuronate. 4-(4-Deoxy-alpha-D-gluc-4-enuronosyl)-D-galacturonate <=> 2 5-Dehydro-4-deoxy-D-glucuronate (R04382, EC 4.2.2.6). Catalysed by oligogalacturonide lyase: KATP_08350, ogl_1 (KATP_08390), ogl_2 (KATP_25300).
5-Dehydro-4-deoxy-D-glucuronate <=> (4S)-4,6-Dihydroxy-2,5-dioxohexanoate (R04383, EC 5.3.1.17). Catalysed by 4-deoxy-L-threo-5-hexosulose-uronate ketol-isomerase: kduI (KATP_08360).
Digalacturonate => 4-Deoxy-L-threo-hex-4-enopyranuronate. Digalacturonate <=> 4-Deoxy-L-threo-hex-4-enopyranuronate + D-Galacturonate (R13198, EC 4.2.2.6). Catalysed by oligogalacturonide lyase: KATP_08350, ogl_1, ogl_2.
4-Deoxy-L-threo-hex-4-enopyranuronate <=> 5-Dehydro-4-deoxy-D-glucuronate (R13196, EC 4.2.99.25). Catalysed by unsaturated pyranuronate lyase: KATP_08470.
2-Dehydro-3-deoxy-D-gluconate <=> (4S)-4,6-Dihydroxy-2,5-dioxohexanoate. 2-Dehydro-3-deoxy-D-gluconate + NAD+ <=> (4S)-4,6-Dihydroxy-2,5-dioxohexanoate + NADH + H+ (R01542, EC 1.1.1.127). Catalysed by 2-dehydro-3-deoxy-D-gluconate 5-dehydrogenase: KATP_08370, kduD1 (KATP_25730).
D-Ribulose 5-phosphate <=> D-Xylulose 5-phosphate (R01529, EC 5.1.3.1). Catalysed by ribulose-phosphate 3-epimerase: KATP_03500.
D-Ribulose <=> D-Ribulose 5-phosphate. ATP + D-Ribulose <=> ADP + D-Ribulose 5-phosphate (R01526, EC 2.7.1.16). Catalysed by L-ribulokinase: araB (KATP_38120).
L-Arabinose <=> L-Ribulose (R01761, EC 5.3.1.4). Catalysed by L-arabinose isomerase: araA (KATP_38130).
L-Ribulose <=> L-Ribulose 5-phosphate. ATP + L-Ribulose <=> ADP + L-Ribulose 5-phosphate (R02439, EC 2.7.1.16). Catalysed by L-ribulokinase: araB.
L-Ribulose 5-phosphate <=> L-Xylulose 5-phosphate (R03244, EC 5.1.3.22). Catalysed by L-ribulose-5-phosphate 3-epimerase: sgbU (KATP_01690), ulaE (KATP_40870).
L-Ribulose 5-phosphate <=> D-Xylulose 5-phosphate (R05850, EC 5.1.3.4). Catalysed by L-ribulose-5-phosphate 4-epimerase: KATP_01680, araD (KATP_38140), ulaF (KATP_40860), KATP_43800.

[Compounds on the reference map, across all species]
Pyruvate; 2-Oxoglutarate; UDP-glucose; D-Glucose 1-phosphate; Glycerone phosphate; Glycerol; UDP-glucuronate; D-Xylose; D-Glucuronate; D-Ribulose 5-phosphate; 2-Dehydro-3-deoxy-D-gluconate; D-Arabinose; D-Xylulose 5-phosphate; L-Arabinose; Glycolaldehyde; D-Ribulose; D-Xylulose; L-Xylulose; D-Galacturonate; Xylitol; 2,5-Dioxopentanoate; Pectate; Ribitol; D-Lyxose; D-Xylonate; L-Ribulose; D-Mannonate; L-Arabitol; D-Tagaturonate; 3-Dehydro-L-gulonate; Pectin; CDP-ribitol; L-Gulonate; D-Altronate; D-Fructuronate; D-Ribitol 5-phosphate; L-Ribulose 5-phosphate; L-Lyxose; D-Arabitol; D-Xylonolactone; Digalacturonate; L-Glyceraldehyde; D-Xylono-1,4-lactone; beta-D-Glucuronoside; L-Xylulose 5-phosphate; 2-Dehydro-3-deoxy-D-xylonate; 5-Dehydro-4-deoxy-D-glucuronate; (4S)-4,6-Dihydroxy-2,5-dioxohexanoate; (4R,5S)-4,5,6-Trihydroxy-2,3-dioxohexanoate; D-Glucuronate 1-phosphate; L-Xylonate; L-Lyxonate; 4-(4-Deoxy-alpha-D-gluc-4-enuronosyl)-D-galacturonate; L-Xylulose 1-phosphate; 3-Dehydro-L-gulonate 6-phosphate; L-Galactonate; 2-Dehydro-3-deoxy-L-galactonate; D-Ribulose 1-phosphate; 4-Deoxy-L-threo-hex-4-enopyranuronate

[Modules complete in this genome]
Glucuronate degradation, glucuronate => pyruvate + glyceraldehyde-3P (M00061)
Galacturonate degradation, bacteria, galacturonate => pyruvate + glyceraldehyde-3P (M00631)

[Related pathways]
Glycolysis / Gluconeogenesis; Citrate cycle (TCA cycle); Pentose phosphate pathway; Galactose metabolism; Ascorbate and aldarate metabolism; Starch and sucrose metabolism; Amino sugar and nucleotide sugar metabolism; Glycerolipid metabolism; Inositol phosphate metabolism; Riboflavin metabolism
